Phospholipid metabolism in Micromonospora avicenniae

Class: Lipid metabolism. Proteins placed by automatic annotation (unreviewed entries).

Member: phosphate acyltransferase (EC 2.3.1.274). Genes: plsX (SAMN05444858_106227, A0A1N6YAB2)
  a fatty acyl-[ACP] + phosphate = an acyl phosphate + holo-[ACP] [RHEA:42292]
Other members. Genes: SAMN05444858_11227 (A0A1N7C070), SAMN05444858_1281 (A0A1N7EWN3)
